Organism: Zhihengliuella halotolerans. Proteins placed by automatic annotation (unreviewed entries).

Member: phenylacetate--CoA ligase (EC 6.2.1.30). Genes: EV380_1885 (A0A4Q8ADI3)
  2-phenylacetate + ATP + CoA = phenylacetyl-CoA + AMP + diphosphate [RHEA:20956]

Pathway: phenylacetate degradation (aromatic compound metabolism) in Zhihengliuella halotolerans.
